Organism: Homo sapiens
Evidence: text mining, prediction, high-throughput screens or automatic expansion of pathway diagrams; not curated as such by hand

Text-mined or predicted regulation:
PRKCA (Protein kinase C alpha type) acts on [this gene product] [NetworKIN, REACH; PMID 17570479, 27038604]
ATR (Serine/threonine-protein kinase ATR) acts on [this gene product] [REACH; PMID 35017636]
CDC42BPA (Serine/threonine-protein kinase MRCK alpha) acts on [this gene product] [NetworKIN; PMID 17570479]
GSK3B (Glycogen synthase kinase-3 beta) acts on [this gene product] [NetworKIN; PMID 17570479]
MYBL2 (Myb-related protein B) induces transcription of [this gene product] [ExTRI; PMID 20857481]
MYC (Myc proto-oncogene protein) induces transcription of [this gene product] [GEREDB, RegNetwork, TRED, DoRothEA confidence D; PMID 9751615]
NFKB1 complex induces transcription of [this gene product] [ExTRI; PMID 17452529]
NFKB1+NFKB2 complex induces transcription of [this gene product] [ExTRI; PMID 17452529]
NFKB1+REL complex induces transcription of [this gene product] [ExTRI; PMID 17452529]
NFKB1+RELA complex induces transcription of [this gene product] [ExTRI; PMID 17452529]
NFKB1+RELB complex induces transcription of [this gene product] [ExTRI; PMID 17452529]
NFKB2 complex induces transcription of [this gene product] [ExTRI; PMID 17452529]
NFKB2+REL complex induces transcription of [this gene product] [ExTRI; PMID 17452529]
NFKB2+RELA complex induces transcription of [this gene product] [ExTRI; PMID 17452529]
NFKB2+RELB complex induces transcription of [this gene product] [ExTRI; PMID 17452529]
NFYB (Nuclear transcription factor Y subunit beta) induces transcription of [this gene product] [ExTRI; PMID 22132193]
REL complex induces transcription of [this gene product] [ExTRI; PMID 17452529]
RELA complex induces transcription of [this gene product] [ExTRI; PMID 17452529]
RELA+RELB complex induces transcription of [this gene product] [ExTRI; PMID 17452529]
RELB complex induces transcription of [this gene product] [ExTRI; PMID 17452529]
REL+RELA complex induces transcription of [this gene product] [ExTRI; PMID 17452529]
REL+RELB complex induces transcription of [this gene product] [ExTRI; PMID 17452529]
Transcription factors without a cited paper, each regulates transcription of [this gene product]: CEBPA, CTCF, E2F4, EGR1, ESR1, ETS1, HNF4A, MITF, PRDM14, RUNX1, STAT1, TFAP2C, ZNF263 [PAZAR, DoRothEA confidence D]; RARA [ReMap, DoRothEA confidence D]
Phosphorylation at Ser160 by MAPK14 [KEA; PMID 17570479]; GSK3B [KEA; PMID 17570479]
Phosphorylation at Ser187 by PRKCA [KEA; PMID 17570479]
Phosphorylation at Ser321 by [this gene product] [REACH; PMID 23326474]; PRKCA [REACH; PMID 27038604]; PRKACA [Sparser; PMID 27038604]
Phosphorylation at Ser323 by CHEK1 [REACH, Sparser; PMID 24503238, 33398005, 35017636]; ATR [REACH; PMID 35017636]
Phosphorylation at Ser353 by AKT1 [RLIMS-P; PMID 14630392]; CDC42BPA [KEA; PMID 17570479]
Phosphorylation at Thr355 by CSNK2A1 [PhosphoNetworks]

Target: CDC25B
Identifier: P30305
Protein name: M-phase inducer phosphatase 2